D-alanine biosynthesis in Cereibacter azotoformans

Class: Amino-acid biosynthesis. Proteins placed by automatic annotation (unreviewed entries).

Sub-pathway: D-alanine from L-alanine
Step 1 of 1: alanine racemase (EC 5.1.1.1). Genes: C8J28_106203 (A0A2T5K9F9)
  L-alanine = D-alanine [RHEA:20249]
